# Glycerolipid metabolism - Streptococcus iners
KEGG pathway sins00561
Organism: Streptococcus iners (Prokaryotes > Bacteria > Bacilli > Streptococcus)
Derived from the reference map by orthology, which does not show that the pathway is active here.
Only part of this genome's gene assignments is listed here.
Class: Metabolism > Lipid metabolism

Reactions
Glycerol => sn-Glycerol 3-phosphate. ATP + Glycerol <=> ADP + sn-Glycerol 3-phosphate (R00847, EC 2.7.1.30). Catalysed by glycerol kinase: glpK (PW252_04695).
Acyl phosphate + sn-Glycerol 3-phosphate => 1-Acyl-sn-glycerol 3-phosphate. Acyl phosphate + sn-Glycerol 3-phosphate <=> 1-Acyl-sn-glycerol 3-phosphate + Orthophosphate (R12241, EC 2.3.1.275). Catalysed by acyl phosphate:glycerol-3-phosphate acyltransferase: plsY (PW252_06330).
Diglucosyldiacylglycerol => Glycerophosphoglycoglycerolipid. Phosphatidylglycerol + Diglucosyldiacylglycerol <=> 1,2-Diacyl-sn-glycerol + Glycerophosphoglycoglycerolipid (R05081, EC 2.7.8.20). Catalysed by lipoteichoic acid synthase: PW252_04470.
1,2-Diacyl-3-alpha-D-glucosyl-sn-glycerol => alpha-Kojibiosyldiacylglycerol. UDP-glucose + 1,2-Diacyl-3-alpha-D-glucosyl-sn-glycerol <=> UDP + alpha-Kojibiosyldiacylglycerol (R05164, EC 2.4.1.208). Catalysed by 1,2-diacylglycerol-3-alpha-glucose alpha-1,2-glucosyltransferase: PW252_03920.
alpha-Kojibiosyldiacylglycerol => Glycerophosphoglycoglycerolipid. Phosphatidylglycerol + alpha-Kojibiosyldiacylglycerol <=> 1,2-Diacyl-sn-glycerol + Glycerophosphoglycoglycerolipid (R10849, EC 2.7.8.20). Catalysed by lipoteichoic acid synthase: PW252_04470.
Glycerone => Glycerone phosphate. Phosphoenolpyruvate + Glycerone <=> Pyruvate + Glycerone phosphate (R01012, EC 2.7.1.121). Catalysed by phosphoenolpyruvate---glycerone phosphotransferase subunit DhaK: dhaK (PW252_01215); phosphoenolpyruvate---glycerone phosphotransferase subunit DhaL: dhaL (PW252_01210); phosphoenolpyruvate---glycerone phosphotransferase subunit DhaM: dhaM (PW252_01205).
Acyl-[acyl-carrier protein] => Acyl phosphate. Acyl-[acyl-carrier protein] + Orthophosphate <=> Acyl phosphate + Acyl-carrier protein (R12240, EC 2.3.1.274). Catalysed by phosphate acyltransferase: plsX (PW252_00200).
